Arginine biosynthesis - Fodinisporobacter ferrooxydans
KEGG pathway ffe00220
Organism: Fodinisporobacter ferrooxydans (Prokaryotes > Bacteria > Bacilli > Fodinisporobacter)
Projected from a reference pathway through KEGG orthologs, so not all of it need apply to this organism.
Only part of this genome's gene assignments is listed here.
Class: Metabolism > Amino acid metabolism

[Ornithine biosynthesis, glutamate => ornithine (module M00028, complete in this genome)]
1) L-Glutamate => N-Acetyl-L-glutamate. Acetyl-CoA + L-Glutamate <=> CoA + N-Acetyl-L-glutamate (R00259, EC 2.3.1.1). Catalysed by glutamate N-acetyltransferase / amino-acid N-acetyltransferase: argJ (LSG31_03710).
2) N-Acetyl-L-glutamate => N-Acetyl-L-glutamate 5-phosphate. ATP + N-Acetyl-L-glutamate <=> ADP + N-Acetyl-L-glutamate 5-phosphate (R02649, EC 2.7.2.8). Catalysed by acetylglutamate kinase: argB (LSG31_03705).
3) N-Acetyl-L-glutamate 5-phosphate => N-Acetyl-L-glutamate 5-semialdehyde. N-Acetyl-L-glutamate 5-semialdehyde + Orthophosphate + NADP+ <=> N-Acetyl-L-glutamate 5-phosphate + NADPH + H+ (R03443, EC 1.2.1.38). Catalysed by N-acetyl-gamma-glutamyl-phosphate reductase: argC (LSG31_03715).
4) N-Acetyl-L-glutamate 5-semialdehyde => N-Acetylornithine. Reaction R02283.
5) N-Acetylornithine <=> L-Ornithine. N-Acetylornithine + L-Glutamate <=> L-Ornithine + N-Acetyl-L-glutamate (R02282, EC 2.3.1.35). Catalysed by glutamate N-acetyltransferase / amino-acid N-acetyltransferase: argJ.

[Urea cycle (module M00029, partly present)]
1) Ammonia => Carbamoyl phosphate. Reaction R00149.
2) Carbamoyl phosphate + L-Ornithine => L-Citrulline. Carbamoyl phosphate + L-Ornithine <=> Orthophosphate + L-Citrulline (R01398, EC 2.1.3.3). Catalysed by ornithine carbamoyltransferase: argF (LSG31_03665).
3) L-Citrulline + L-Aspartate => N-(L-Arginino)succinate. Reaction R01954.
4) N-(L-Arginino)succinate => L-Arginine + Fumarate. N-(L-Arginino)succinate <=> Fumarate + L-Arginine (R01086, EC 4.3.2.1). Catalysed by argininosuccinate lyase: argH (LSG31_03655).
5) L-Arginine => L-Ornithine + Urea. L-Arginine + H2O <=> L-Ornithine + Urea (R00551, EC 3.5.3.1). Catalysed by arginase: rocF (LSG31_20740).

[Further reactions]
- Ammonia <=> Carbamoyl phosphate. ATP + Ammonia + HCO3- <=> ADP + Carbamoyl phosphate + H2O (R00150, EC 2.7.2.2). Catalysed by carbamate kinase: arcC (LSG31_09515).
- L-Glutamine => Ammonia. L-Glutamine + H2O <=> L-Glutamate + Ammonia (R00256, EC 3.5.1.2). Catalysed by phosphoribosylformylglycinamidine synthase subunit PurQ / glutaminase: purQ (LSG31_08710).
- Urea => Ammonia + HCO3-. Urea + 2 H2O <=> HCO3- + 2 Ammonia (R13420, EC 3.5.1.5). Catalysed by urease subunit alpha: ureC (LSG31_12950).

[Modules complete in this genome]
- Ornithine biosynthesis, glutamate => ornithine (M00028)
